Pathway: Protein export - Acinetobacter chinensis
KEGG pathway achi03060
Organism: Acinetobacter chinensis (Prokaryotes > Bacteria > other Gammaproteobacteria > Acinetobacter)
Genes are placed on KEGG's reference pathway by orthology. The organism may not use every step.
Class: Genetic Information Processing > Folding, sorting and degradation

Genes
secY (CDG60_15890): preprotein translocase subunit SecY [K03076]
secE (CDG60_02230): preprotein translocase subunit SecE [K03073]
secG (CDG60_02510): preprotein translocase subunit SecG [K03075]
secD (CDG60_03715): protein translocase subunit SecD [K03072]
secF (CDG60_03710): protein translocase subunit SecF [K03074]
yajC (CDG60_03720): preprotein translocase subunit YajC [K03210]
yidC (CDG60_18095): membrane protein insertase YidC [K03217]
secA (CDG60_04060): preprotein translocase subunit SecA [K03070; EC 7.4.2.8]
secB (CDG60_15295): protein-export chaperone SecB [K03071]
CDG60_04830: signal recognition particle protein [K03106; EC 3.6.5.4]
ffs (CDG60_10180): signal recognition particle sRNA small type [K01983]
ftsY (CDG60_09915): signal recognition particle-docking protein FtsY [K03110]
CDG60_15665: Sec-independent protein translocase subunit TatA [K03116]
tatB (CDG60_15670): twin-arginine translocase subunit TatB [K03117]
tatC (CDG60_15675): twin-arginine translocase subunit TatC [K03118]
lepB (CDG60_06925): signal peptidase I [K03100; EC 3.4.21.89]
CDG60_00905: lipoprotein signal peptidase [K03101; EC 3.4.23.36]
